DTDP-L-rhamnose biosynthesis in Actinomadura macrotermitis

Class: Carbohydrate biosynthesis. Proteins placed by automatic annotation (unreviewed entries).

Other members. Genes: strL (ACRB68_20580, A0A7K0BS38)
